Glycerophospholipid metabolism in Arthrobacter castelli DSM 16402
Subsystem of AGORA2 Arthrobacter castelli DSM 16402, a genome-scale metabolic model of Arthrobacter castelli DSM 16402, version 2.01. It holds 128 reactions and 25 genes.

reaction | equation | compartment | EC | gene rule | PMID
1-tetradecanoyl-sn-glycerol 3-phosphate O-acyltransferase (n-C12:0) | 1-acyl-sn-glycerol 3-phosphate(2-) + Dodecanoyl-ACP (n-C12:0ACP) → acyl carrier protein + 1,2-didodecanoyl-sn-glycerol 3-phosphate | cytosol | 2.3.1.51 | g.207043.CDS.33 or g.207043.CDS.2536 or g.207043.CDS.2311 or g.207043.CDS.12 | -
2-methylbutanoyl-CoA[acyl-carrier-protein] transferase | 2-methylbutanoyl-CoA(4-) + acyl carrier protein ⇌ 2-methylbutanoyl-ACP,2-methylbutyryl-ACP + CoA | cytosol | 2.3.1.180 | g.207043.CDS.551 | -
14-methyl-hexa-decanoyl-ACP[acyl-carrier-protein] transferase | 14-methyl-hexa-decanoyl-ACP + CoA ⇌ acyl carrier protein + fa12coa,Anteiso-C17:0 CoA Anteisoheptadecanoyl-CoA | cytosol | 2.3.1.180 | g.207043.CDS.551 | -
12-methyl-tetra-decanoyl-ACP[acyl-carrier-protein] transferase | 12-methyl-tetra-decanoyl-ACP + CoA ⇌ acyl carrier protein + fa4coa,Anteiso-C15:0 CoA Anteisopentadecanoyl-CoA | cytosol | 2.3.1.180 | g.207043.CDS.551 | -
2-methylpropionyl-CoA[acyl-carrier-protein] transferase | acyl carrier protein + isobutyryl-CoA(4-) ⇌ 2-methylpropionyl-ACP,isobutyryl-ACP + CoA | cytosol | 2.3.1.180 | g.207043.CDS.551 | -
14-methyl-pentadecanoyl-ACP[acyl-carrier-protein] transferase | 14-methyl-pentadecanoyl-ACP + CoA ⇌ acyl carrier protein + fa6coa,Iso-C16:0 CoA Isohexadecanoyl-CoA | cytosol | 2.3.1.180 | g.207043.CDS.551 | -
15-methyl-hexa-decanoyl-ACP[acyl-carrier-protein] transferase | 15-methyl-hexa-decanoyl-ACP + CoA ⇌ acyl carrier protein + fa11coa, Iso-C17:0 CoA Isoheptadecanoyl-CoA | cytosol | 2.3.1.180 | g.207043.CDS.551 | -
13-methyl-tetra-decanoyl-ACP[acyl-carrier-protein] transferase | 13-methyl-tetra-decanoyl-ACP + CoA ⇌ acyl carrier protein + fa3coa,Iso-C15:0 CoA Isopentadecanoyl-CoA | cytosol | 2.3.1.180 | g.207043.CDS.551 | -
12-methyl-tridecanoyl-ACP[acyl-carrier-protein] transferase | 12-methyl-tridecanoyl-ACP + CoA ⇌ acyl carrier protein + fa1coa,Iso-C14:0 CoA Isotetradecanoyl-CoA | cytosol | 2.3.1.180 | g.207043.CDS.551 | -
3-methylbutanoyl-CoA[acyl-carrier-protein] transferase | acyl carrier protein + Isovaleryl-CoA ⇌ 3-methylbutanoyl-ACP,isovaleryl-ACP + CoA | cytosol | 2.3.1.180 | g.207043.CDS.551 | -
hexadecanoyl-ACP[acyl-carrier-protein] transferase | CoA + Palmitoyl-ACP (n-C16:0ACP) ⇌ acyl carrier protein + Palmitoyl-CoA (n-C16:0CoA) | cytosol | 2.3.1.180 | g.207043.CDS.551 | -
stearyl-ACP[acyl-carrier-protein] transferase | CoA + Octadecanoyl-ACP (n-C18:0ACP) ⇌ acyl carrier protein + Stearoyl-CoA (n-C18:0CoA) | cytosol | 2.3.1.180 | g.207043.CDS.551 | -
tetradecanoyl-ACP[acyl-carrier-protein] transferase | CoA + Myristoyl-ACP (n-C14:0ACP) ⇌ acyl carrier protein + Tetradecanoyl-CoA (n-C14:0CoA) | cytosol | 2.3.1.180 | g.207043.CDS.551 | -
myristoyl-1-acylglycerol-3-phosphate O-acyltransferase | 1-tetradecanoyl-sn-glycerol 3-phosphate + Tetradecanoyl-CoA (n-C14:0CoA) → CoA + 1,2-ditetradecanoyl-sn-glycerol 3-phosphate | cytosol | 2.3.1.51 | g.207043.CDS.33 or g.207043.CDS.2536 or g.207043.CDS.12 or g.207043.CDS.2311 | -
CDP-diacylglycerol synthetase (n-C14:0) | CTP + H+ + 1,2-ditetradecanoyl-sn-glycerol 3-phosphate → CDP-1,2-ditetradecanoylglycerol + Diphosphate | cytosol | 2.7.7.41 | g.207043.CDS.3356 | -
Phosphatidylglycerol synthase (n-C14:0) | CDP-1,2-ditetradecanoylglycerol + Glycerol 3-phosphate → CMP + H+ + Phosphatidylglycerophosphate (ditetradecanoyl, n-C14:0) | cytosol | 2.7.8.5 | g.207043.CDS.4287 or g.207043.CDS.3813 or g.207043.CDS.3308 or g.207043.CDS.940 | -
stearoyl-1-acylglycerol-3-phosphate O-acyltransferase | 1-octadecanoyl-sn-glycerol 3-phosphate + Stearoyl-CoA (n-C18:0CoA) → CoA + 1,2-dioctadecanoyl-sn-glycerol 3-phosphate | cytosol | 2.3.1.51 | g.207043.CDS.12 or g.207043.CDS.2311 or g.207043.CDS.2536 or g.207043.CDS.33 | -
CDP-diacylglycerol synthetase (n-C18:0) | CTP + H+ + 1,2-dioctadecanoyl-sn-glycerol 3-phosphate → CDP-1,2-dioctadecanoylglycerol + Diphosphate | cytosol | 2.7.7.41 | g.207043.CDS.3356 | -
Phosphatidylglycerol synthase (n-C18:0) | CDP-1,2-dioctadecanoylglycerol + Glycerol 3-phosphate → CMP + H+ + Phosphatidylglycerophosphate (dioctadecanoyl, n-C18:0) | cytosol | 2.7.8.5 | g.207043.CDS.940 or g.207043.CDS.4287 or g.207043.CDS.3813 or g.207043.CDS.3308 | -
phosphatidylglycerol phosphate phosphatase (n-C18:0) | H2O + Phosphatidylglycerophosphate (dioctadecanoyl, n-C18:0) → Phosphatidylglycerol (dioctadecanoyl, n-C18:0) + phosphate | cytosol | 3.1.3.27 | - | -
stearoyl-cardiolipin synthase | 2 Phosphatidylglycerol (dioctadecanoyl, n-C18:0) ⇌ cardiolipin (tetraoctadecanoyl, n-C18:0) + Glycerol | cytosol | 2.7.8.- | g.207043.CDS.3688 or g.207043.CDS.4024 | -
myristoyl-cardiolipin synthase | 2 Phosphatidylglycerol (ditetradecanoyl, n-C14:0) ⇌ cardiolipin (tetratetradecanoyl, n-C14:0) + Glycerol | cytosol | 2.7.8.- | g.207043.CDS.4024 or g.207043.CDS.3688 | -
palmitoyl-cardiolipin synthase | 2 Phosphatidylglycerol (dihexadecanoyl, n-C16:0) ⇌ cardiolipin (tetrahexadecanoyl, n-C16:0) + Glycerol | cytosol | 2.7.8.- | g.207043.CDS.3688 or g.207043.CDS.4024 | -
anteisopentadecanoyl-cardiolipin synthase | 2 Phosphatidylglycerol (12-methyl-tetradecanoyl, anteiso-C15) ⇌ cardiolipin (12-methyl-tetradecanoyl, anteiso-C15) + Glycerol | cytosol | 2.7.8.- | g.207043.CDS.3688 or g.207043.CDS.4024 | -
anteisoheptadecanoyl-cardiolipin synthase | 2 Phosphatidylglycerol (14-methyl-hexadecanoyl, anteiso-C17) ⇌ cardiolipin (14-methyl-hexadecanoyl, anteiso-C17) + Glycerol | cytosol | 2.7.8.- | g.207043.CDS.4024 or g.207043.CDS.3688 | -
isotetradecanoyl-cardiolipin synthase | 2 Phosphatidylglycerol (12-methyltridecanoyl, iso-C14) ⇌ cardiolipin (12-methyl-tridecanoyl, iso-C14) + Glycerol | cytosol | 2.7.8.- | g.207043.CDS.4024 or g.207043.CDS.3688 | -
isopentadecanoyl-cardiolipin synthase | 2 Phosphatidylglycerol (13-methyltetradecanoyl, iso-C15) ⇌ cardiolipin (13-methyl-tetradecanoyl, iso-C15) + Glycerol | cytosol | 2.7.8.- | g.207043.CDS.3688 or g.207043.CDS.4024 | -
isohexadecanoyl-cardiolipin synthase | 2 Phosphatidylglycerol (14-methylpentadecanoyl, iso-C16) ⇌ cardiolipin (14-methyl-pentadecanoyl, iso-C16) + Glycerol | cytosol | 2.7.8.- | g.207043.CDS.3688 or g.207043.CDS.4024 | -
isoheptadecanoyl-cardiolipin synthase | 2 Phosphatidylglycerol (15-methyl-hexadecanoyl, iso-C17) ⇌ cardiolipin (15-methyl-hexadecanoyl, iso-C17) + Glycerol | cytosol | 2.7.8.- | g.207043.CDS.3688 or g.207043.CDS.4024 | -
Glycerol Kinase | ATP + Glycerol → ADP + Glycerol 3-phosphate + H+ | cytosol | 2.7.1.30 | g.207043.CDS.524 | -
glycerol-3-phosphate acyltransferase (C18:0) | Glycerol 3-phosphate + Octadecanoyl-ACP (n-C18:0ACP) → 1-octadecanoyl-sn-glycerol 3-phosphate + acyl carrier protein | cytosol | 2.3.1.15 | - | -
1-octadecanoyl-sn-glycerol 3-phosphate O-acyltransferase (n-C18:0) | 1-octadecanoyl-sn-glycerol 3-phosphate + Octadecanoyl-ACP (n-C18:0ACP) → acyl carrier protein + 1,2-dioctadecanoyl-sn-glycerol 3-phosphate | cytosol | 2.3.1.51 | g.207043.CDS.33 or g.207043.CDS.2536 or g.207043.CDS.2311 or g.207043.CDS.12 | -
Lysophospholipase L1 (2-acylglycerophosphotidate, n-C18:0) | 1-octadecanoyl-sn-glycerol 3-phosphate + H2O → Glycerol 3-phosphate + H+ + octadecanoate (n-C18:0) | cytosol | 3.1.1.5 | g.207043.CDS.4236 or g.207043.CDS.22 | -
anteisoheptadecanoyl-glycerol-3-phosphate O-acyltransferase | fa12coa,Anteiso-C17:0 CoA Anteisoheptadecanoyl-CoA + Glycerol 3-phosphate → 1-anteisoheptadecanoyl-sn-glycerol 3-phosphate (14-methyl-hexadecanoyl, anteiso-C17) + CoA | cytosol | 2.3.1.15 | - | -
anteisoheptadecanoyl-1-acylglycerol-3-phosphate O-acyltransferase | 1-anteisoheptadecanoyl-sn-glycerol 3-phosphate (14-methyl-hexadecanoyl, anteiso-C17) + fa12coa,Anteiso-C17:0 CoA Anteisoheptadecanoyl-CoA → CoA + 1,2-dianteisoheptadecanoyl-sn-glycerol 3-phosphate (14-methyl-hexadecanoyl, anteiso-C17) | cytosol | 2.3.1.51 | g.207043.CDS.2536 or g.207043.CDS.33 or g.207043.CDS.2311 or g.207043.CDS.12 | -
anteisoheptadecanoyl-phosphatidate cytidylyltransferase | CTP + H+ + 1,2-dianteisoheptadecanoyl-sn-glycerol 3-phosphate (14-methyl-hexadecanoyl, anteiso-C17) → CDP-1,2-dianteisoheptadecanoylglycerol (14-methyl-hexadecanoyl, anteiso-C17) + Diphosphate | cytosol | 2.7.7.41 | g.207043.CDS.3356 | -
anteisoheptadecanoyl-CDPdiacylglycerolsn-glycerol-3-phosphate 3-phosphatidyltransferase | CDP-1,2-dianteisoheptadecanoylglycerol (14-methyl-hexadecanoyl, anteiso-C17) + Glycerol 3-phosphate → CMP + H+ + Phosphatidylglycerophosphate (14-methyl-hexadecanoyl, anteiso-C17) | cytosol | 2.7.8.5 | g.207043.CDS.4287 or g.207043.CDS.3813 or g.207043.CDS.3308 or g.207043.CDS.940 | -
anteisoheptadecanoyl-Phosphatidylglycerophosphate phosphohydrolase | H2O + Phosphatidylglycerophosphate (14-methyl-hexadecanoyl, anteiso-C17) → Phosphatidylglycerol (14-methyl-hexadecanoyl, anteiso-C17) + phosphate | cytosol | 3.1.3.27 | - | -
anteisoheptadecanoyl-CDPdiacylglycerol-serine O-phosphatidyltransferase | CDP-1,2-dianteisoheptadecanoylglycerol (14-methyl-hexadecanoyl, anteiso-C17) + L-serine → CMP + H+ + Phosphatidylserine (14-methyl-hexadecanoyl, anteiso-C17) | cytosol | 2.7.8.8 | - | -
anteisoheptadecanoyl-phosphatidylserine decarboxylase | H+ + Phosphatidylserine (14-methyl-hexadecanoyl, anteiso-C17) → CO2 + Phosphatidylethanolamine (14-methyl-hexadecanoyl, anteiso-C17) | cytosol | 4.1.1.65 | - | -
isoheptadecanoyl-glycerol-3-phosphate O-acyltransferase | Glycerol 3-phosphate + fa11coa, Iso-C17:0 CoA Isoheptadecanoyl-CoA → 1-isoheptadecanoyl-sn-glycerol 3-phosphate (15-methyl-hexadecanoyl, iso-C17) + CoA | cytosol | 2.3.1.15 | - | -
isoheptadecanoyl-1-acylglycerol-3-phosphate O-acyltransferase | 1-isoheptadecanoyl-sn-glycerol 3-phosphate (15-methyl-hexadecanoyl, iso-C17) + fa11coa, Iso-C17:0 CoA Isoheptadecanoyl-CoA → CoA + 1,2-diisoheptadecanoyl-sn-glycerol 3-phosphate (15-methyl-hexadecanoyl, iso-C17) | cytosol | 2.3.1.51 | g.207043.CDS.2536 or g.207043.CDS.33 or g.207043.CDS.2311 or g.207043.CDS.12 | -
isoheptadecanoyl-phosphatidate cytidylyltransferase | CTP + H+ + 1,2-diisoheptadecanoyl-sn-glycerol 3-phosphate (15-methyl-hexadecanoyl, iso-C17) → CDP-1,2-diisoheptadecanoylglycerol (15-methyl-hexadecanoyl, iso-C17) + Diphosphate | cytosol | 2.7.7.41 | g.207043.CDS.3356 | -
isoheptadecanoyl-CDPdiacylglycerolsn-glycerol-3-phosphate 3-phosphatidyltransferase | CDP-1,2-diisoheptadecanoylglycerol (15-methyl-hexadecanoyl, iso-C17) + Glycerol 3-phosphate → CMP + H+ + Phosphatidylglycerophosphate (15-methyl-hexadecanoyl, iso-C17) | cytosol | 2.7.8.5 | g.207043.CDS.940 or g.207043.CDS.3308 or g.207043.CDS.3813 or g.207043.CDS.4287 | -
isoheptadecanoyl-Phosphatidylglycerophosphate phosphohydrolase | H2O + Phosphatidylglycerophosphate (15-methyl-hexadecanoyl, iso-C17) → Phosphatidylglycerol (15-methyl-hexadecanoyl, iso-C17) + phosphate | cytosol | 3.1.3.27 | - | -
isoheptadecanoyl-CDPdiacylglycerol-serine O-phosphatidyltransferase | CDP-1,2-diisoheptadecanoylglycerol (15-methyl-hexadecanoyl, iso-C17) + L-serine → CMP + H+ + Phosphatidylserine (15-methyl-hexadecanoyl, iso-C17) | cytosol | 2.7.8.8 | - | -
isoheptadecanoyl-phosphatidylserine decarboxylase | H+ + Phosphatidylserine (15-methyl-hexadecanoyl, iso-C17) → CO2 + Phosphatidylethanolamine (15-methyl-hexadecanoyl, iso-C17) | cytosol | 4.1.1.65 | - | -
glycerol-3-phosphate cytidylyltransferase | CTP + Glycerol 3-phosphate + H+ → CDPglycerol + Diphosphate | cytosol | 2.7.7.39 | g.207043.CDS.3510 | -
Glycerol-3-Phosphate Dehydrogenase (NAD) | Glycerol 3-phosphate + NAD+ ⇌ Dihydroxyacetone phosphate + H+ + NADH | cytosol | 1.1.1.94 | g.207043.CDS.156 or g.207043.CDS.156 | -
glycerol-3-phosphate dehydrogenase (NADP) | Glycerol 3-phosphate + NADP+ → Dihydroxyacetone phosphate + H+ + NADPH | cytosol | 1.1.1.94 | g.207043.CDS.156 or g.207043.CDS.156 | -
glycerol 3 phosphate dehydrogenase FAD irreversible | FAD + Glycerol 3-phosphate → Dihydroxyacetone phosphate + FADH2 | cytosol | - | g.207043.CDS.947 or g.207043.CDS.1876 | -
Phosphatidylglycerol synthase (n-C12:0) | CDP-1,2-didodecanoylglycerol + Glycerol 3-phosphate → CMP + H+ + Phosphatidylglycerophosphate (didodecanoyl, n-C12:0) | cytosol | 2.7.8.5 | g.207043.CDS.4287 or g.207043.CDS.3813 or g.207043.CDS.3308 or g.207043.CDS.940 | -
Phosphatidylglycerol synthase (n-C14:1) | CDP-1,2-ditetradec-7-enoylglycerol + Glycerol 3-phosphate → CMP + H+ + Phosphatidylglycerophosphate (ditetradec-7-enoyl, n-C14:1) | cytosol | 2.7.8.5 | g.207043.CDS.940 or g.207043.CDS.3813 or g.207043.CDS.4287 or g.207043.CDS.3308 | -
Phosphatidylglycerol synthase (n-C16:0) | CDP-1,2-dihexadecanoylglycerol + Glycerol 3-phosphate → CMP + H+ + Phosphatidylglycerophosphate (dihexadecanoyl, n-C16:0) | cytosol | 2.7.8.5 | g.207043.CDS.3308 or g.207043.CDS.3813 or g.207043.CDS.4287 or g.207043.CDS.940 | -
Phosphatidylglycerol synthase (n-C16:1) | CDP-1,2-dihexadec-9-enoylglycerol + Glycerol 3-phosphate → CMP + H+ + Phosphatidylglycerophosphate (dihexadec-9-enoyl, n-C16:1) | cytosol | 2.7.8.5 | g.207043.CDS.940 or g.207043.CDS.3308 or g.207043.CDS.3813 or g.207043.CDS.4287 | -
Phosphatidylglycerol synthase (n-C18:1) | CDP-1,2-dioctadec-11-enoylglycerol + Glycerol 3-phosphate → CMP + H+ + Phosphatidylglycerophosphate (dioctadec-11-enoyl, n-C18:1) | cytosol | 2.7.8.5 | g.207043.CDS.3308 or g.207043.CDS.3813 or g.207043.CDS.4287 or g.207043.CDS.940 | -
anteisopentadecanoyl-CDPdiacylglycerolsn-glycerol-3-phosphate 3-phosphatidyltransferase | CDP-1,2-dianteisopentadecanoylglycerol (12-methyl-tetradecanoyl, anteiso-C15) + Glycerol 3-phosphate → CMP + H+ + Phosphatidylglycerophosphate (12-methyl-tetradecanoyl, anteiso-C15) | cytosol | 2.7.8.5 | g.207043.CDS.940 or g.207043.CDS.3813 or g.207043.CDS.4287 or g.207043.CDS.3308 | -
isotetradecanoyl-CDPdiacylglycerolsn-glycerol-3-phosphate 3-phosphatidyltransferase | CDP-1,2-diisotetradecanoylglycerol (12-methyl-tridecanoyl, iso-C14) + Glycerol 3-phosphate → CMP + H+ + Phosphatidylglycerophosphate (12-methyltridecanoyl, iso-C14) | cytosol | 2.7.8.5 | g.207043.CDS.940 or g.207043.CDS.3813 or g.207043.CDS.4287 or g.207043.CDS.3308 | -
isopentadecanoyl-CDPdiacylglycerolsn-glycerol-3-phosphate 3-phosphatidyltransferase | CDP-1,2-diisopentadecanoylglycerol (13-methyl-tetradecanoyl, iso-C15) + Glycerol 3-phosphate → CMP + H+ + Phosphatidylglycerophosphate (13-methyltetradecanoyl, iso-C15) | cytosol | 2.7.8.5 | g.207043.CDS.3308 or g.207043.CDS.3813 or g.207043.CDS.4287 or g.207043.CDS.940 | -
isohexadecanoyl-CDPdiacylglycerolsn-glycerol-3-phosphate 3-phosphatidyltransferase | CDP-1,2-diisohexadecanoylglycerol (14-methyl-pentadecanoyl, iso-C16) + Glycerol 3-phosphate → CMP + H+ + Phosphatidylglycerophosphate (14-methylpentadecanoyl, iso-C16) | cytosol | 2.7.8.5 | g.207043.CDS.3308 or g.207043.CDS.3813 or g.207043.CDS.4287 or g.207043.CDS.940 | -
Phosphatidylserine syntase (n-C18:0) | CDP-1,2-dioctadecanoylglycerol + L-serine → CMP + H+ + phosphatidylserine (dioctadecanoyl, n-C18:0) | cytosol | 2.7.8.8 | - | -
Phosphatidylserine decarboxylase (n-C18:0) | H+ + phosphatidylserine (dioctadecanoyl, n-C18:0) → CO2 + phosphatidylethanolamine (dioctadecanoyl, n-C18:0) | cytosol | 4.1.1.65 | - | -
palmitoyl-1-acylglycerol-3-phosphate O-acyltransferase | 1-hexadecanoyl-sn-glycerol 3-phosphate + Palmitoyl-CoA (n-C16:0CoA) → CoA + 1,2-dihexadecanoyl-sn-glycerol 3-phosphate | cytosol | 2.3.1.51 | g.207043.CDS.12 or g.207043.CDS.2311 or g.207043.CDS.33 or g.207043.CDS.2536 | -
CDP-diacylglycerol synthetase (n-C16:0) | CTP + H+ + 1,2-dihexadecanoyl-sn-glycerol 3-phosphate → CDP-1,2-dihexadecanoylglycerol + Diphosphate | cytosol | 2.7.7.41 | g.207043.CDS.3356 | -
isotetradecanoyl-1-acylglycerol-3-phosphate O-acyltransferase | 1-isotetradecanoyl-sn-glycerol 3-phosphate (12-methyl-tridecanoyl, iso-C14) + fa1coa,Iso-C14:0 CoA Isotetradecanoyl-CoA → CoA + H+ + 1,2-diisotetradecanoyl-sn-glycerol 3-phosphate (12-methyl-tridecanoyl, iso-C14) | cytosol | 2.3.1.51 | g.207043.CDS.2536 or g.207043.CDS.33 or g.207043.CDS.2311 or g.207043.CDS.12 | -
isotetradecanoyl-phosphatidate cytidylyltransferase | CTP + H+ + 1,2-diisotetradecanoyl-sn-glycerol 3-phosphate (12-methyl-tridecanoyl, iso-C14) → CDP-1,2-diisotetradecanoylglycerol (12-methyl-tridecanoyl, iso-C14) + Diphosphate | cytosol | 2.7.7.41 | g.207043.CDS.3356 | -
isopentadecanoyl-1-acylglycerol-3-phosphate O-acyltransferase | 1-isopentadecanoyl-sn-glycerol 3-phosphate (13-methyl-tetradecanoyl, iso-C15) + fa3coa,Iso-C15:0 CoA Isopentadecanoyl-CoA → CoA + H+ + 1,2-diisopentadecanoyl-sn-glycerol 3-phosphate (13-methyl-tetradecanoyl, iso-C15) | cytosol | 2.3.1.51 | g.207043.CDS.2536 or g.207043.CDS.33 or g.207043.CDS.12 or g.207043.CDS.2311 | -
isopentadecanoyl-phosphatidate cytidylyltransferase | CTP + H+ + 1,2-diisopentadecanoyl-sn-glycerol 3-phosphate (13-methyl-tetradecanoyl, iso-C15) → CDP-1,2-diisopentadecanoylglycerol (13-methyl-tetradecanoyl, iso-C15) + Diphosphate | cytosol | 2.7.7.41 | g.207043.CDS.3356 | -
isohexadecanoyl-1-acylglycerol-3-phosphate O-acyltransferase | 1-isohexadecanoyl-sn-glycerol 3-phosphate (14-methyl-pentadecanoyl, iso-C16) + fa6coa,Iso-C16:0 CoA Isohexadecanoyl-CoA → CoA + H+ + 1,2-diisohexadecanoyl-sn-glycerol 3-phosphate (14-methyl-pentadecanoyl, iso-C16) | cytosol | 2.3.1.51 | g.207043.CDS.2311 or g.207043.CDS.12 or g.207043.CDS.2536 or g.207043.CDS.33 | -
isohexadecanoyl-phosphatidate cytidylyltransferase | CTP + H+ + 1,2-diisohexadecanoyl-sn-glycerol 3-phosphate (14-methyl-pentadecanoyl, iso-C16) → CDP-1,2-diisohexadecanoylglycerol (14-methyl-pentadecanoyl, iso-C16) + Diphosphate | cytosol | 2.7.7.41 | g.207043.CDS.3356 | -
anteisopentadecanoyl-1-acylglycerol-3-phosphate O-acyltransferase | 1-anteisopentadecanoyl-sn-glycerol 3-phosphate (12-methyl-tetradecanoyl, anteiso-C15) + fa4coa,Anteiso-C15:0 CoA Anteisopentadecanoyl-CoA → CoA + H+ + 1,2-dianteisopentadecanoyl-sn-glycerol 3-phosphate (12-methyl-tetradecanoyl, anteiso-C15) | cytosol | 2.3.1.51 | g.207043.CDS.12 or g.207043.CDS.2311 or g.207043.CDS.2536 or g.207043.CDS.33 | -
anteisopentadecanoyl-phosphatidate cytidylyltransferase | CTP + H+ + 1,2-dianteisopentadecanoyl-sn-glycerol 3-phosphate (12-methyl-tetradecanoyl, anteiso-C15) → CDP-1,2-dianteisopentadecanoylglycerol (12-methyl-tetradecanoyl, anteiso-C15) + Diphosphate | cytosol | 2.7.7.41 | g.207043.CDS.3356 | -
CDP-diacylglycerol synthetase (n-C12:0) | CTP + H+ + 1,2-didodecanoyl-sn-glycerol 3-phosphate → CDP-1,2-didodecanoylglycerol + Diphosphate | cytosol | 2.7.7.41 | g.207043.CDS.3356 | -
1-tetradecanoyl-sn-glycerol 3-phosphate O-acyltransferase (n-C14:0) | 1-tetradecanoyl-sn-glycerol 3-phosphate + Myristoyl-ACP (n-C14:0ACP) → acyl carrier protein + 1,2-ditetradecanoyl-sn-glycerol 3-phosphate | cytosol | 2.3.1.51 | g.207043.CDS.33 or g.207043.CDS.2536 or g.207043.CDS.2311 or g.207043.CDS.12 | -
1-tetradec-7-enoyl-sn-glycerol 3-phosphate O-acyltransferase (n-C14:1) | 1-tetradec-7-enoyl-sn-glycerol 3-phosphate + cis-tetradec-7-enoyl-[acyl-carrier protein] (n-C14:1) → acyl carrier protein + 1,2-ditetradec-7-enoyl-sn-glycerol 3-phosphate | cytosol | 2.3.1.51 | g.207043.CDS.2536 or g.207043.CDS.33 or g.207043.CDS.12 or g.207043.CDS.2311 | -
CDP-diacylglycerol synthetase (n-C14:1) | CTP + H+ + 1,2-ditetradec-7-enoyl-sn-glycerol 3-phosphate → CDP-1,2-ditetradec-7-enoylglycerol + Diphosphate | cytosol | 2.7.7.41 | g.207043.CDS.3356 | -
1-hexadecanoyl-sn-glycerol 3-phosphate O-acyltransferase (n-C16:0) | 1-hexadecanoyl-sn-glycerol 3-phosphate + Palmitoyl-ACP (n-C16:0ACP) → acyl carrier protein + 1,2-dihexadecanoyl-sn-glycerol 3-phosphate | cytosol | 2.3.1.51 | g.207043.CDS.12 or g.207043.CDS.2311 or g.207043.CDS.33 or g.207043.CDS.2536 | -
1-hexadec-7-enoyl-sn-glycerol 3-phosphate O-acyltransferase (n-C16:1) | 1-hexadec-9-enoyl-sn-glycerol 3-phosphate + cis-hexadec-9-enoyl-[acyl-carrier protein] (n-C16:1) → acyl carrier protein + 1,2-dihexadec-9-enoyl-sn-glycerol 3-phosphate | cytosol | 2.3.1.51 | g.207043.CDS.33 or g.207043.CDS.2536 or g.207043.CDS.12 or g.207043.CDS.2311 | -
CDP-diacylglycerol synthetase (n-C16:1) | CTP + H+ + 1,2-dihexadec-9-enoyl-sn-glycerol 3-phosphate → CDP-1,2-dihexadec-9-enoylglycerol + Diphosphate | cytosol | 2.7.7.41 | g.207043.CDS.3356 | -
1-octadec-7-enoyl-sn-glycerol 3-phosphate O-acyltransferase (n-C18:1) | 1-octadec-11-enoyl-sn-glycerol 3-phosphate + cis-octadec-11-enoyl-[acyl-carrier protein] (n-C18:1) → acyl carrier protein + 1,2-dioctadec-11-enoyl-sn-glycerol 3-phosphate | cytosol | 2.3.1.51 | g.207043.CDS.2311 or g.207043.CDS.12 or g.207043.CDS.33 or g.207043.CDS.2536 | -
CDP-diacylglycerol synthetase (n-C18:1) | CTP + H+ + 1,2-dioctadec-11-enoyl-sn-glycerol 3-phosphate → CDP-1,2-dioctadec-11-enoylglycerol + Diphosphate | cytosol | 2.7.7.41 | g.207043.CDS.3356 | -
S-adenosylhomocysteine nucleosidase | S-Adenosyl-L-homocysteine + H2O → Adenine + S-Ribosyl-L-homocysteine | cytosol | 3.2.2.9 | - | -
dihydroxyacetone kinase | ATP + glycerone → ADP + Dihydroxyacetone phosphate + H+ | cytosol | 2.7.1.29 | g.207043.CDS.1085 or g.207043.CDS.2859 | -
Glycerophosphodiester Phosphodiesterase (Glycerophosphocholine) | sn-Glycero-3-phosphocholine + H2O → Choline + Glycerol 3-phosphate + H+ | cytosol | 3.1.4.2, 3.1.4.46 | g.207043.CDS.4008 or g.207043.CDS.4312 or g.207043.CDS.4149 | -
Lysophospholipase L1 (2-acylglycerophosphotidate, n-C12:0) | 1-acyl-sn-glycerol 3-phosphate(2-) + H2O → laurate + Glycerol 3-phosphate + H+ | cytosol | 3.1.1.5 | g.207043.CDS.4236 or g.207043.CDS.22 | -
Lysophospholipase L1 (2-acylglycerophosphotidate, n-C14:0) | 1-tetradecanoyl-sn-glycerol 3-phosphate + H2O → Glycerol 3-phosphate + H+ + tetradecanoate (n-C14:0) | cytosol | 3.1.1.5 | g.207043.CDS.22 or g.207043.CDS.4236 | -
Lysophospholipase L1 (2-acylglycerophosphotidate, n-C14:1) | 1-tetradec-7-enoyl-sn-glycerol 3-phosphate + H2O → Glycerol 3-phosphate + H+ + tetradecenoate (n-C14:1) | cytosol | 3.1.1.5 | g.207043.CDS.4236 or g.207043.CDS.22 | -
Lysophospholipase L1 (2-acylglycerophosphotidate, n-C16:0) | 1-hexadecanoyl-sn-glycerol 3-phosphate + H2O → Glycerol 3-phosphate + H+ + Hexadecanoate (n-C16:0) | cytosol | 3.1.1.5 | g.207043.CDS.22 or g.207043.CDS.4236 | -
Lysophospholipase L1 (2-acylglycerophosphotidate, n-C16:1) | 1-hexadec-9-enoyl-sn-glycerol 3-phosphate + H2O → Glycerol 3-phosphate + H+ + Hexadecenoate (n-C16:1) | cytosol | 3.1.1.5 | g.207043.CDS.4236 or g.207043.CDS.22 | -
Lysophospholipase L1 (2-acylglycerophosphotidate, n-C18:1) | 1-octadec-11-enoyl-sn-glycerol 3-phosphate + H2O → Glycerol 3-phosphate + H+ + octadecenoate (n-C18:1) | cytosol | 3.1.1.5 | g.207043.CDS.22 or g.207043.CDS.4236 | -
Lysophospholipase L1 (2-acylglycerophosphoethanolamine, n-C12:0) | 1-Acyl-sn-glycero-3-phosphoethanolamine (n-C12:0) + H2O → laurate + sn-Glycero-3-phosphoethanolamine + H+ | cytosol | 3.1.1.5 | g.207043.CDS.4236 or g.207043.CDS.22 | -
Glycerophosphodiester phosphodiesterase (Glycerophosphoethanolamine) | sn-Glycero-3-phosphoethanolamine + H2O → Ethanolamine + Glycerol 3-phosphate + H+ | cytosol | 3.1.4.46 | g.207043.CDS.4149 or g.207043.CDS.4312 or g.207043.CDS.4008 | -
Lysophospholipase L1 (2-acylglycerophosphoethanolamine, n-C14:0) | 1-Acyl-sn-glycero-3-phosphoethanolamine (n-C14:0) + H2O → sn-Glycero-3-phosphoethanolamine + H+ + tetradecanoate (n-C14:0) | cytosol | 3.1.1.5 | g.207043.CDS.22 or g.207043.CDS.4236 | -
Lysophospholipase L1 (2-acylglycerophosphoethanolamine, n-C14:1) | 1-Acyl-sn-glycero-3-phosphoethanolamine (n-C14:1) + H2O → sn-Glycero-3-phosphoethanolamine + H+ + tetradecenoate (n-C14:1) | cytosol | 3.1.1.5 | g.207043.CDS.22 or g.207043.CDS.4236 | -
Lysophospholipase L1 (2-acylglycerophosphoethanolamine, n-C16:0) | 1-Acyl-sn-glycero-3-phosphoethanolamine (n-C16:0) + H2O → sn-Glycero-3-phosphoethanolamine + H+ + Hexadecanoate (n-C16:0) | cytosol | 3.1.1.5 | g.207043.CDS.22 or g.207043.CDS.4236 | -
Lysophospholipase L1 (2-acylglycerophosphoethanolamine, n-C16:1) | 1-Acyl-sn-glycero-3-phosphoethanolamine (n-C16:1) + H2O → sn-Glycero-3-phosphoethanolamine + H+ + Hexadecenoate (n-C16:1) | cytosol | 3.1.1.5 | g.207043.CDS.4236 or g.207043.CDS.22 | -
Lysophospholipase L1 (2-acylglycerophosphoethanolamine, n-C18:0) | 1-Acyl-sn-glycero-3-phosphoethanolamine (n-C18:0) + H2O → sn-Glycero-3-phosphoethanolamine + H+ + octadecanoate (n-C18:0) | cytosol | 3.1.1.5 | g.207043.CDS.4236 or g.207043.CDS.22 | -
Lysophospholipase L1 (2-acylglycerophosphoethanolamine, n-C18:1) | 1-Acyl-sn-glycero-3-phosphoethanolamine (n-C18:1) + H2O → sn-Glycero-3-phosphoethanolamine + H+ + octadecenoate (n-C18:1) | cytosol | 3.1.1.5 | g.207043.CDS.4236 or g.207043.CDS.22 | -
Lysophospholipase L1 (2-acylglycerophosphoglycerol, n-C12:0) | 1-Acyl-sn-glycero-3-phosphoglycerol (n-C12:0) + H2O → laurate + Glycerophosphoglycerol + H+ | cytosol | 3.1.1.5 | g.207043.CDS.4236 or g.207043.CDS.22 | -
Glycerophosphodiester phosphodiesterase (Glycerophosphoglycerol) | Glycerophosphoglycerol + H2O → Glycerol 3-phosphate + Glycerol + H+ | cytosol | 3.1.4.46 | g.207043.CDS.4008 or g.207043.CDS.4149 or g.207043.CDS.4312 | -
Lysophospholipase L1 (2-acylglycerophosphoglycerol, n-C14:0) | 1-Acyl-sn-glycero-3-phosphoglycerol (n-C14:0) + H2O → Glycerophosphoglycerol + H+ + tetradecanoate (n-C14:0) | cytosol | 3.1.1.5 | g.207043.CDS.4236 or g.207043.CDS.22 | -
Lysophospholipase L1 (2-acylglycerophosphoglycerol, n-C14:1) | 1-Acyl-sn-glycero-3-phosphoglycerol (n-C14:1) + H2O → Glycerophosphoglycerol + H+ + tetradecenoate (n-C14:1) | cytosol | 3.1.1.5 | g.207043.CDS.22 or g.207043.CDS.4236 | -
Lysophospholipase L1 (2-acylglycerophosphoglycerol, n-C16:0) | 1-Acyl-sn-glycero-3-phosphoglycerol (n-C16:0) + H2O → Glycerophosphoglycerol + H+ + Hexadecanoate (n-C16:0) | cytosol | 3.1.1.5 | g.207043.CDS.22 or g.207043.CDS.4236 | -
Lysophospholipase L1 (2-acylglycerophosphoglycerol, n-C16:1) | 1-Acyl-sn-glycero-3-phosphoglycerol (n-C16:1) + H2O → Glycerophosphoglycerol + H+ + Hexadecenoate (n-C16:1) | cytosol | 3.1.1.5 | g.207043.CDS.22 or g.207043.CDS.4236 | -
Lysophospholipase L1 (2-acylglycerophosphoglycerol, n-C18:0) | 1-Acyl-sn-glycero-3-phosphoglycerol (n-C18:0) + H2O → Glycerophosphoglycerol + H+ + octadecanoate (n-C18:0) | cytosol | 3.1.1.5 | g.207043.CDS.4236 or g.207043.CDS.22 | -
Lysophospholipase L1 (2-acylglycerophosphoglycerol, n-C18:1) | 1-Acyl-sn-glycero-3-phosphoglycerol (n-C18:1) + H2O → Glycerophosphoglycerol + H+ + octadecenoate (n-C18:1) | cytosol | 3.1.1.5 | g.207043.CDS.22 or g.207043.CDS.4236 | -
Lysophospholipase L2 (2-acylglycerophosphotidate, n-C12:0) | 2-dodecanoyl-sn-glycerol 3-phosphate + H2O → laurate + Glycerol 3-phosphate + 2 H+ | cytosol | 3.1.1.5 | g.207043.CDS.4236 or g.207043.CDS.22 | -
Lysophospholipase L2 (2-acylglycerophosphotidate, n-C14:0) | 2-tetradecanoyl-sn-glycerol 3-phosphate + H2O → Glycerol 3-phosphate + 2 H+ + tetradecanoate (n-C14:0) | cytosol | 3.1.1.5 | g.207043.CDS.4236 or g.207043.CDS.22 | -
Lysophospholipase L2 (2-acylglycerophosphotidate, n-C14:1) | 2-tetradec-7-enoyl-sn-glycerol 3-phosphate + H2O → Glycerol 3-phosphate + 2 H+ + tetradecenoate (n-C14:1) | cytosol | 3.1.1.5 | g.207043.CDS.4236 or g.207043.CDS.22 | -
Lysophospholipase L2 (2-acylglycerophosphotidate, n-C16:0) | 2-hexadecanoyl-sn-glycerol 3-phosphate + H2O → Glycerol 3-phosphate + 2 H+ + Hexadecanoate (n-C16:0) | cytosol | 3.1.1.5 | g.207043.CDS.22 or g.207043.CDS.4236 | -
Lysophospholipase L2 (2-acylglycerophosphotidate, n-C16:1) | 2-hexadec-9-enoyl-sn-glycerol 3-phosphate + H2O → Glycerol 3-phosphate + 2 H+ + Hexadecenoate (n-C16:1) | cytosol | 3.1.1.5 | g.207043.CDS.4236 or g.207043.CDS.22 | -
Lysophospholipase L2 (2-acylglycerophosphotidate, n-C18:0) | 2-octadecanoyl-sn-glycerol 3-phosphate + H2O → Glycerol 3-phosphate + 2 H+ + octadecanoate (n-C18:0) | cytosol | 3.1.1.5 | g.207043.CDS.4236 or g.207043.CDS.22 | -
Lysophospholipase L2 (2-acylglycerophosphotidate, n-C18:1) | 2-octadec-11-enoyl-sn-glycerol 3-phosphate + H2O → Glycerol 3-phosphate + 2 H+ + octadecenoate (n-C18:1) | cytosol | 3.1.1.5 | g.207043.CDS.4236 or g.207043.CDS.22 | -
Lysophospholipase L2 (2-acylglycerophosphoethanolamine, n-C12:0) | 2-Acyl-sn-glycero-3-phosphoethanolamine (n-C12:0) + H2O → laurate + sn-Glycero-3-phosphoethanolamine + H+ | cytosol | 3.1.1.5 | g.207043.CDS.4236 or g.207043.CDS.22 | -
Lysophospholipase L2 (2-acylglycerophosphoethanolamine, n-C14:0) | 2-Acyl-sn-glycero-3-phosphoethanolamine (n-C14:0) + H2O → sn-Glycero-3-phosphoethanolamine + H+ + tetradecanoate (n-C14:0) | cytosol | 3.1.1.5 | g.207043.CDS.22 or g.207043.CDS.4236 | -
Lysophospholipase L2 (2-acylglycerophosphoethanolamine, n-C14:1) | 2-Acyl-sn-glycero-3-phosphoethanolamine (n-C14:1) + H2O → sn-Glycero-3-phosphoethanolamine + H+ + tetradecenoate (n-C14:1) | cytosol | 3.1.1.5 | g.207043.CDS.22 or g.207043.CDS.4236 | -
Lysophospholipase L2 (2-acylglycerophosphoethanolamine, n-C16:0) | 2-Acyl-sn-glycero-3-phosphoethanolamine (n-C16:0) + H2O → sn-Glycero-3-phosphoethanolamine + H+ + Hexadecanoate (n-C16:0) | cytosol | 3.1.1.5 | g.207043.CDS.4236 or g.207043.CDS.22 | -
Lysophospholipase L2 (2-acylglycerophosphoethanolamine, n-C16:1) | 2-Acyl-sn-glycero-3-phosphoethanolamine (n-C16:1) + H2O → sn-Glycero-3-phosphoethanolamine + H+ + Hexadecenoate (n-C16:1) | cytosol | 3.1.1.5 | g.207043.CDS.4236 or g.207043.CDS.22 | -
Lysophospholipase L2 (2-acylglycerophosphoethanolamine, n-C18:0) | 2-Acyl-sn-glycero-3-phosphoethanolamine (n-C18:0) + H2O → sn-Glycero-3-phosphoethanolamine + H+ + octadecanoate (n-C18:0) | cytosol | 3.1.1.5 | g.207043.CDS.22 or g.207043.CDS.4236 | -
Lysophospholipase L2 (2-acylglycerophosphoethanolamine, n-C18:1) | 2-Acyl-sn-glycero-3-phosphoethanolamine (n-C18:1) + H2O → sn-Glycero-3-phosphoethanolamine + H+ + octadecenoate (n-C18:1) | cytosol | 3.1.1.5 | g.207043.CDS.22 or g.207043.CDS.4236 | -
Lysophospholipase L2 (2-acylglycerophosphoglycerol, n-C12:0) | 2-Acyl-sn-glycero-3-phosphoglycerol (n-C12:0) + H2O → laurate + Glycerophosphoglycerol + H+ | cytosol | 3.1.1.5 | g.207043.CDS.22 or g.207043.CDS.4236 | -
Lysophospholipase L2 (2-acylglycerophosphoglycerol, n-C14:0) | 2-Acyl-sn-glycero-3-phosphoglycerol (n-C14:0) + H2O → Glycerophosphoglycerol + H+ + tetradecanoate (n-C14:0) | cytosol | 3.1.1.5 | g.207043.CDS.22 or g.207043.CDS.4236 | -
Lysophospholipase L2 (2-acylglycerophosphoglycerol, n-C14:1) | 2-Acyl-sn-glycero-3-phosphoglycerol (n-C14:1) + H2O → Glycerophosphoglycerol + H+ + tetradecenoate (n-C14:1) | cytosol | 3.1.1.5 | g.207043.CDS.4236 or g.207043.CDS.22 | -
Lysophospholipase L2 (2-acylglycerophosphoglycerol, n-C16:0) | 2-Acyl-sn-glycero-3-phosphoglycerol (n-C16:0) + H2O → Glycerophosphoglycerol + H+ + Hexadecanoate (n-C16:0) | cytosol | 3.1.1.5 | g.207043.CDS.22 or g.207043.CDS.4236 | -
Lysophospholipase L2 (2-acylglycerophosphoglycerol, n-C16:1) | 2-Acyl-sn-glycero-3-phosphoglycerol (n-C16:1) + H2O → Glycerophosphoglycerol + H+ + Hexadecenoate (n-C16:1) | cytosol | 3.1.1.5 | g.207043.CDS.22 or g.207043.CDS.4236 | -
Lysophospholipase L2 (2-acylglycerophosphoglycerol, n-C18:0) | 2-Acyl-sn-glycero-3-phosphoglycerol (n-C18:0) + H2O → Glycerophosphoglycerol + H+ + octadecanoate (n-C18:0) | cytosol | 3.1.1.5 | g.207043.CDS.22 or g.207043.CDS.4236 | -
Lysophospholipase L2 (2-acylglycerophosphoglycerol, n-C18:1) | 2-Acyl-sn-glycero-3-phosphoglycerol (n-C18:1) + H2O → Glycerophosphoglycerol + H+ + octadecenoate (n-C18:1) | cytosol | 3.1.1.5 | g.207043.CDS.4236 or g.207043.CDS.22 | -
Phosphoethanolamine Cytidyltransferase | CTP + O-phosphonatoethanaminium(1-) + H+ → CDP-ethanolamine(1-) + Diphosphate | cytosol | 2.7.7.14 | g.207043.CDS.883 | -